A KEGG organism pathway
Organism: Gottfriedia acidiceleris (Prokaryotes > Bacteria > Bacilli > Gottfriedia)
Derived from the reference map by orthology, which does not show that the pathway is active here.

[Reaction sequence 1]
Step 1: Acetyl-CoA <=> Acetyl phosphate. Acetyl-CoA + Orthophosphate <=> CoA + Acetyl phosphate (R00230, EC 2.3.1.8). Catalysed by phosphate acetyltransferase: pta (MY490_21500).
Step 2: Acetyl phosphate <=> Acetate. ATP + Acetate <=> ADP + Acetyl phosphate (R00315, EC 2.7.2.1). Catalysed by acetate kinase: MY490_04435.

[Reaction sequence 2 (genes listed for only part of it)]
Step 1: Acetyl-CoA => Pyruvate. 2 Reduced ferredoxin + Acetyl-CoA + CO2 + 2 H+ <=> 2 Oxidized ferredoxin + Pyruvate + CoA (R01196, EC 1.2.7.11). Catalysed by 2-oxoglutarate/2-oxoacid ferredoxin oxidoreductase subunit alpha: MY490_14305; 2-oxoglutarate/2-oxoacid ferredoxin oxidoreductase subunit beta: MY490_14300.
Step 2: Pyruvate => Phosphoenolpyruvate. Reaction R00199 or R00206. No gene is listed for this step.
Step 3: Phosphoenolpyruvate => Oxaloacetate. Reaction R00345. No gene is listed for this step.
- Alternative to steps 2-3: Pyruvate => Oxaloacetate. ATP + Pyruvate + HCO3- <=> ADP + Orthophosphate + Oxaloacetate (R00344, EC 6.4.1.1). Catalysed by pyruvate carboxylase: pyc (MY490_15375).
Step 4: Oxaloacetate => (S)-Malate. (S)-Malate + NAD+ <=> Oxaloacetate + NADH + H+ (R00342, EC 1.1.1.37). Catalysed by malate dehydrogenase: mdh (MY490_04570).
Step 5: (S)-Malate <=> Fumarate. (S)-Malate <=> Fumarate + H2O (R01082, EC 4.2.1.2). Catalysed by fumarate hydratase, class I: MY490_02590; fumarate hydratase, class II: fumC (MY490_11110).
Step 6: Fumarate <=> Succinate. Quinone + Succinate <=> Hydroquinone + Fumarate (R02164, EC 1.3.5.1). Catalysed by succinate dehydrogenase flavoprotein subunit: sdhA (MY490_04950); succinate dehydrogenase iron-sulfur subunit: sdhB (MY490_04955); succinate dehydrogenase cytochrome b subunit: MY490_04945.
Step 7: Succinate => Succinyl-CoA. ATP + Succinate + CoA <=> ADP + Orthophosphate + Succinyl-CoA (R00405, EC 6.2.1.5). Catalysed by succinyl-CoA synthetase alpha subunit: sucD (MY490_14615); succinyl-CoA synthetase beta subunit: sucC (MY490_14620).
Step 8: Succinyl-CoA => 2-Oxoglutarate. 2 Reduced ferredoxin + Succinyl-CoA + CO2 + 2 H+ <=> 2 Oxidized ferredoxin + 2-Oxoglutarate + CoA (R01197, EC 1.2.7.11, 1.2.7.3). Catalysed by 2-oxoglutarate/2-oxoacid ferredoxin oxidoreductase subunit alpha: MY490_14305; 2-oxoglutarate/2-oxoacid ferredoxin oxidoreductase subunit beta: MY490_14300.
Step 9: 2-Oxoglutarate => Isocitrate. Isocitrate + NADP+ <=> 2-Oxoglutarate + CO2 + NADPH + H+ (R00267, EC 1.1.1.42). Catalysed by isocitrate dehydrogenase: icd (MY490_04565).
Step 10: Isocitrate => cis-Aconitate. Isocitrate <=> cis-Aconitate + H2O (R01900, EC 4.2.1.3). Catalysed by aconitate hydratase A / 2-methylisocitrate dehydratase: acnA (MY490_13020).
Step 11: cis-Aconitate => Citrate. Citrate <=> cis-Aconitate + H2O (R01325, EC 4.2.1.3). Catalysed by aconitate hydratase A / 2-methylisocitrate dehydratase: acnA.
Step 12: Citrate => (3S)-Citryl-CoA. Reaction R01322. No gene is listed for this step.
Step 13: (3S)-Citryl-CoA => Oxaloacetate + Acetyl-CoA. Reaction R00354. No gene is listed for this step.

[Further reactions]
- Acetyl-CoA => Malonyl-CoA. ATP + Acetyl-CoA + HCO3- <=> ADP + Orthophosphate + Malonyl-CoA (R00742, EC 6.4.1.2). Catalysed by acetyl-CoA carboxylase, biotin carboxylase subunit: accC (MY490_07825), MY490_20465; acetyl-CoA carboxylase carboxyl transferase subunit alpha: accA (MY490_04530); acetyl-CoA carboxylase carboxyl transferase subunit beta: accD (MY490_04525); acetyl-CoA carboxylase biotin carboxyl carrier protein: accB (MY490_07820), MY490_20460.
- (S)-Methylmalonyl-CoA => (R)-Methylmalonyl-CoA. (R)-Methylmalonyl-CoA <=> (S)-Methylmalonyl-CoA (R02765, EC 5.1.99.1). Catalysed by methylmalonyl-CoA/ethylmalonyl-CoA epimerase: mce (MY490_08040), mce (MY490_10780).
- (R)-Methylmalonyl-CoA <=> Succinyl-CoA (R00833, EC 5.4.99.2). Catalysed by methylmalonyl-CoA mutase: MY490_10765, scpA (MY490_10770).
- Acetoacetyl-CoA => Acetyl-CoA. 2 Acetyl-CoA <=> CoA + Acetoacetyl-CoA (R00238, EC 2.3.1.9). Catalysed by acetyl-CoA C-acetyltransferase: MY490_05185, MY490_11480, MY490_17275, MY490_18905, MY490_21385.
- Formate + Tetrahydrofolate => 10-Formyltetrahydrofolate. Tetrahydrofolate + Formate + ATP <=> ADP + Orthophosphate + 10-Formyltetrahydrofolate (R00943, EC 6.3.4.3). Catalysed by formate--tetrahydrofolate ligase: MY490_09500.
- 10-Formyltetrahydrofolate => 5,10-Methenyltetrahydrofolate. 5,10-Methenyltetrahydrofolate + H2O <=> 10-Formyltetrahydrofolate + H+ (R01655, EC 3.5.4.9). Catalysed by methylenetetrahydrofolate dehydrogenase (NADP+) / methenyltetrahydrofolate cyclohydrolase: folD (MY490_07845).
- 5,10-Methenyltetrahydrofolate => 5,10-Methylenetetrahydrofolate. 5,10-Methylenetetrahydrofolate + NADP+ <=> 5,10-Methenyltetrahydrofolate + NADPH (R01220, EC 1.5.1.5). Catalysed by methylenetetrahydrofolate dehydrogenase (NADP+) / methenyltetrahydrofolate cyclohydrolase: folD.
- Acetate => Acetyl-CoA. ATP + Acetate + CoA <=> AMP + Diphosphate + Acetyl-CoA (R00235, EC 6.2.1.1). Catalysed by acetyl-CoA synthetase: acsA (MY490_04300), MY490_04395.

The pathway described above: Carbon fixation pathways in prokaryotes - Gottfriedia acidiceleris
KEGG pathway gaj00720
Class: Metabolism > Energy metabolism

[Modules complete in this genome]
- Phosphate acetyltransferase-acetate kinase pathway, acetyl-CoA => acetate (M00579)
